Organism: Kutzneria kofuensis. Proteins placed by automatic annotation (unreviewed entries).

Other members. Genes: BJ998_000511 (A0A7W9KBB9)

Pathway: Fe-Mo cofactor biosynthesis (cofactor biosynthesis) in Kutzneria kofuensis.
